# Cytoskeleton organisation > plastid movement > actin filament-bundling factor (THRUMIN)

Organism: Setaria italica
Source: MapMan bin assignment (PLAZA 5.0)

Genes assigned to this bin (1):
- Seita.5G004500

Identifier: 20.5.3
Parent bin: Cytoskeleton organisation > plastid movement
